Pathway: Lipoic acid metabolism - Saccharomyces eubayanus
KEGG pathway seub00785
Organism: Saccharomyces eubayanus (Eukaryotes > Fungi > Ascomycetes > Saccharomycetes)
Derived from the reference map by orthology, which does not show that the pathway is active here.
Class: Metabolism > Metabolism of cofactors and vitamins

## Pyruvate oxidation, pyruvate => acetyl-CoA (module M00307, complete in this genome)
(1) Pyruvate + Thiamin diphosphate => 2-(alpha-Hydroxyethyl)thiamine diphosphate. Pyruvate + Thiamin diphosphate <=> 2-(alpha-Hydroxyethyl)thiamine diphosphate + CO2 (R00014, EC 1.2.4.1). Catalysed by pyruvate dehydrogenase E1 component subunit alpha: DI49_1587; pyruvate dehydrogenase E1 component subunit beta: DI49_1246.
(2) 2-(alpha-Hydroxyethyl)thiamine diphosphate + Enzyme N6-(lipoyl)lysine <=> [Dihydrolipoyllysine-residue acetyltransferase] S-acetyldihydrolipoyllysine + Thiamin diphosphate (R03270, EC 1.2.4.1). Catalysed by pyruvate dehydrogenase E1 component subunit alpha: DI49_1587; pyruvate dehydrogenase E1 component subunit beta: DI49_1246.
(3) [Dihydrolipoyllysine-residue acetyltransferase] S-acetyldihydrolipoyllysine => Acetyl-CoA + Enzyme N6-(dihydrolipoyl)lysine. Acetyl-CoA + Enzyme N6-(dihydrolipoyl)lysine <=> CoA + [Dihydrolipoyllysine-residue acetyltransferase] S-acetyldihydrolipoyllysine (R02569, EC 2.3.1.12). Catalysed by pyruvate dehydrogenase E2 component (dihydrolipoyllysine-residue acetyltransferase): DI49_4660.
  Alternative to steps 1-3: Pyruvate => Acetyl-CoA. Pyruvate + CoA + NAD+ <=> Acetyl-CoA + CO2 + NADH + H+ (R00209, EC 1.2.1.104). Catalysed by pyruvate dehydrogenase E1 component subunit alpha: DI49_1587; pyruvate dehydrogenase E1 component subunit beta: DI49_1246; dihydrolipoyl dehydrogenase: DI49_1636; pyruvate dehydrogenase E2 component (dihydrolipoyllysine-residue acetyltransferase): DI49_4660.
(4) Enzyme N6-(dihydrolipoyl)lysine <=> Enzyme N6-(lipoyl)lysine. Enzyme N6-(dihydrolipoyl)lysine + NAD+ <=> Enzyme N6-(lipoyl)lysine + NADH + H+ (R07618, EC 1.8.1.4). Catalysed by dihydrolipoyl dehydrogenase: DI49_1636.

## Glycine cleavage system (module M00621, complete in this genome)
(1) Glycine + Lipoylprotein <=> [Protein]-S8-aminomethyldihydrolipoyllysine + CO2 (R03425, EC 1.4.4.2). Catalysed by glycine cleavage system P protein (glycine dehydrogenase): DI49_4272.
(2) [Protein]-S8-aminomethyldihydrolipoyllysine + Tetrahydrofolate <=> Dihydrolipoylprotein + 5,10-Methylenetetrahydrofolate + Ammonia (R04125, EC 2.1.2.10). Catalysed by glycine cleavage system T protein (aminomethyltransferase): DI49_0217.
(3) Dihydrolipoylprotein <=> Lipoylprotein. Dihydrolipoylprotein + NAD+ <=> Lipoylprotein + NADH + H+ (R03815, EC 1.8.1.4). Catalysed by dihydrolipoyl dehydrogenase: DI49_1636.
(4) From the substrate of step 2: Glycine + Tetrahydrofolate => Ammonia + 5,10-Methylenetetrahydrofolate. Glycine + Tetrahydrofolate + NAD+ <=> 5,10-Methylenetetrahydrofolate + Ammonia + CO2 + NADH + H+ (R01221, EC 1.4.1.27). Catalysed by glycine cleavage system P protein (glycine dehydrogenase): DI49_4272; dihydrolipoyl dehydrogenase: DI49_1636; glycine cleavage system T protein (aminomethyltransferase): DI49_0217; glycine cleavage system H protein: DI49_0017.

## Lipoic acid biosynthesis, eukaryotes, octanoyl-ACP => dihydrolipoyl-H (module M00882, complete in this genome)
(1) Octanoyl-[acp] => [Glycine cleavage system H]-N6-octanoyl-L-lysine. Octanoyl-[acp] + Glycine cleavage system H <=> [Glycine cleavage system H]-N6-octanoyl-L-lysine + Acyl-carrier protein (R12428, EC 2.3.1.181). Catalysed by lipoyl(octanoyl) transferase 2: DI49_3749.
(2) [Glycine cleavage system H]-N6-octanoyl-L-lysine => Dihydrolipoylprotein. [Glycine cleavage system H]-N6-octanoyl-L-lysine + [Fe-S] cluster scaffold protein carrying a [4Fe-4S]2+ cluster + 2 S-Adenosyl-L-methionine + 2 Reduced [2Fe-2S] ferredoxin + 8 H+ <=> Dihydrolipoylprotein + [Fe-S] cluster scaffold protein + 2 Hydrogen sulfide + 4 Fe2+ + 2 L-Methionine + 2 5'-Deoxyadenosine + 2 Oxidized [2Fe-2S] ferredoxin (R12424, EC 2.8.1.8). Catalysed by lipoyl synthase: DI49_5027.

## Lipoic acid biosynthesis, octanoyl-CoA => dihydrolipoyl-E2 (module M00884, complete in this genome)
(1) Octanoyl-CoA => [Lipoyl-carrier protein E2]-N6-octanoyl-L-lysine. Octanoyl-CoA + Lipoyl-carrier protein E2 <=> [Lipoyl-carrier protein E2]-N6-octanoyl-L-lysine + CoA (R12431, EC 2.3.1.-). Catalysed by octanoyl-CoA:protein transferase: DI49_2969.
(2) [Lipoyl-carrier protein E2]-N6-octanoyl-L-lysine => Enzyme N6-(dihydrolipoyl)lysine. [Lipoyl-carrier protein E2]-N6-octanoyl-L-lysine + [Fe-S] cluster scaffold protein carrying a [4Fe-4S]2+ cluster + 2 S-Adenosyl-L-methionine + 2 Reduced [2Fe-2S] ferredoxin + 8 H+ <=> Enzyme N6-(dihydrolipoyl)lysine + [Fe-S] cluster scaffold protein + 2 Hydrogen sulfide + 4 Fe2+ + 2 L-Methionine + 2 5'-Deoxyadenosine + 2 Oxidized [2Fe-2S] ferredoxin (R12423, EC 2.8.1.8). Catalysed by lipoyl synthase: DI49_5027.

## Further reactions
  2-Oxoglutarate + Thiamin diphosphate => 3-Carboxy-1-hydroxypropyl-ThPP. 2-Oxoglutarate + Thiamin diphosphate <=> 3-Carboxy-1-hydroxypropyl-ThPP + CO2 (R00621, EC 1.2.4.2). Catalysed by 2-oxoglutarate dehydrogenase E1 component: DI49_2661.
  3-Carboxy-1-hydroxypropyl-ThPP + Enzyme N6-(lipoyl)lysine <=> [Dihydrolipoyllysine-residue succinyltransferase] S-succinyldihydrolipoyllysine + Thiamin diphosphate (R03316, EC 1.2.4.2). Catalysed by 2-oxoglutarate dehydrogenase E1 component: DI49_2661.
  [Dihydrolipoyllysine-residue succinyltransferase] S-glutaryldihydrolipoyllysine => Enzyme N6-(dihydrolipoyl)lysine + Glutaryl-CoA. Glutaryl-CoA + Enzyme N6-(dihydrolipoyl)lysine <=> CoA + [Dihydrolipoyllysine-residue succinyltransferase] S-glutaryldihydrolipoyllysine (R02571, EC 2.3.1.61). Catalysed by 2-oxoglutarate dehydrogenase E2 component (dihydrolipoamide succinyltransferase): DI49_0340.
  [Dihydrolipoyllysine-residue succinyltransferase] S-succinyldihydrolipoyllysine => Succinyl-CoA + Enzyme N6-(dihydrolipoyl)lysine. Succinyl-CoA + Enzyme N6-(dihydrolipoyl)lysine <=> CoA + [Dihydrolipoyllysine-residue succinyltransferase] S-succinyldihydrolipoyllysine (R02570, EC 2.3.1.61). Catalysed by 2-oxoglutarate dehydrogenase E2 component (dihydrolipoamide succinyltransferase): DI49_0340.

## Modules complete in this genome
  Glycine cleavage system (M00621)
  Pyruvate oxidation, pyruvate => acetyl-CoA (M00307)
  Lipoic acid biosynthesis, eukaryotes, octanoyl-ACP => dihydrolipoyl-H (M00882)
  Lipoic acid biosynthesis, octanoyl-CoA => dihydrolipoyl-E2 (M00884)
